Organism: Elaeis guineensis
Source: MapMan bin assignment (PLAZA 5.0)

Genes assigned to this bin (2):
- p5.00_sc00059_p0065
- p5.00_sc00310_p0012

MapMan bin: External stimuli response > temperature > heat response > cytosolic chaperone (Hsp101)
Identifier: 26.4.2.3
Parent bin: External stimuli response > temperature > heat response
